D-Glutamine and D-glutamate metabolism in Simiaoa sunii
Subsystem of 2763672.3 (emmamglass/ProbioticsAndWomensHealth), a genome-scale metabolic model of Simiaoa sunii. It holds 4 reactions and 4 genes.
The model file names no subsystems; reactions are grouped by the subsystem or pathway that their identifiers have in BiGG, VMH, KEGG or MetaCyc, so a group may be only a fragment of its pathway.
The model names genes by KEGG entries, such as hht:F506_08165. These are probably homologs, not this organism's own genes.

reaction | equation | compartment | EC | gene rule | PMID
D-Glutamine amidohydrolase | D-Glutamine + H2O → D-Glutamate + NH3 | cytosol | 3.5.1.2, 3.5.1.35, 3.5.1.38 | hht:F506_08165 | -
UDP-N-acetylmuramoyl-L-alanine:D-glutamate ligase(ADP-forming) | UDP-N-acetylmuramoyl-L-alanine + ATP + D-Glutamate → UDP-N-acetylmuramoyl-L-alanyl-D-glutamate + ADP + Phosphate + H+ | cytosol | 6.3.2.9 | bhu:bhn_I1713 | -
Glutamate Racemase | L-Glutamate ⇌ D-Glutamate | cytosol | 5.1.1.3 | anr:Ana3638_06110 | -
UDP-N-acetylmuramate:L-alanine ligase (ADP-forming) | UDP-MurNAc + ATP + L-Alanine → UDP-N-acetylmuramoyl-L-alanine + ADP + Phosphate + H+ | cytosol | 6.3.2.8 | rob:CK5_02420 | -

Genes: hht:F506_08165, rob:CK5_02420, bhu:bhn_I1713, anr:Ana3638_06110